Pathway: Pyruvate metabolism - Enterococcus silesiacus
KEGG pathway ess00620
Organism: Enterococcus silesiacus (Prokaryotes > Bacteria > Bacilli > Enterococcus)
Projected from a reference pathway through KEGG orthologs, so not all of it need apply to this organism.
Class: Metabolism > Carbohydrate metabolism

Pyruvate oxidation, pyruvate => acetyl-CoA (module M00307, complete in this genome)
1) Pyruvate + Thiamin diphosphate => 2-(alpha-Hydroxyethyl)thiamine diphosphate. Pyruvate + Thiamin diphosphate <=> 2-(alpha-Hydroxyethyl)thiamine diphosphate + CO2 (R00014, EC 1.2.4.1). Catalysed by pyruvate dehydrogenase E1 component subunit alpha: ATZ33_01765; pyruvate dehydrogenase E1 component subunit beta: ATZ33_01770.
2) 2-(alpha-Hydroxyethyl)thiamine diphosphate + Enzyme N6-(lipoyl)lysine <=> [Dihydrolipoyllysine-residue acetyltransferase] S-acetyldihydrolipoyllysine + Thiamin diphosphate (R03270, EC 1.2.4.1). Catalysed by pyruvate dehydrogenase E1 component subunit alpha: ATZ33_01765; pyruvate dehydrogenase E1 component subunit beta: ATZ33_01770.
3) [Dihydrolipoyllysine-residue acetyltransferase] S-acetyldihydrolipoyllysine <=> Acetyl-CoA + Enzyme N6-(dihydrolipoyl)lysine. Acetyl-CoA + Enzyme N6-(dihydrolipoyl)lysine <=> CoA + [Dihydrolipoyllysine-residue acetyltransferase] S-acetyldihydrolipoyllysine (R02569, EC 2.3.1.12). Catalysed by pyruvate dehydrogenase E2 component (dihydrolipoyllysine-residue acetyltransferase): ATZ33_01775.
  Alternative to steps 1-3: Pyruvate => Acetyl-CoA. Pyruvate + CoA + NAD+ <=> Acetyl-CoA + CO2 + NADH + H+ (R00209, EC 1.2.1.104). Catalysed by pyruvate dehydrogenase E1 component subunit alpha: ATZ33_01765; pyruvate dehydrogenase E1 component subunit beta: ATZ33_01770; dihydrolipoyl dehydrogenase: ATZ33_01780, ATZ33_17055; pyruvate dehydrogenase E2 component (dihydrolipoyllysine-residue acetyltransferase): ATZ33_01775. Alternatively: 2 Reduced ferredoxin + Acetyl-CoA + CO2 + 2 H+ <=> 2 Oxidized ferredoxin + Pyruvate + CoA (R01196, EC 1.2.7.1). Catalysed by pyruvate-ferredoxin/flavodoxin oxidoreductase: ATZ33_06920, ATZ33_18120. Alternatively: Pyruvate + CoA + Oxidized flavodoxin <=> Acetyl-CoA + CO2 + Reduced flavodoxin (R10866, EC 1.2.8.1). Catalysed by pyruvate-ferredoxin/flavodoxin oxidoreductase: ATZ33_06920, ATZ33_18120.
4) Enzyme N6-(dihydrolipoyl)lysine <=> Enzyme N6-(lipoyl)lysine. Enzyme N6-(dihydrolipoyl)lysine + NAD+ <=> Enzyme N6-(lipoyl)lysine + NADH + H+ (R07618, EC 1.8.1.4). Catalysed by dihydrolipoyl dehydrogenase: ATZ33_01780, ATZ33_17055.

Phosphate acetyltransferase-acetate kinase pathway, acetyl-CoA => acetate (module M00579, complete in this genome)
1) Acetyl-CoA <=> Acetyl phosphate. Acetyl-CoA + Orthophosphate <=> CoA + Acetyl phosphate (R00230, EC 2.3.1.8). Catalysed by phosphate acetyltransferase: eutD (ATZ33_17130).
2) Acetyl phosphate <=> Acetate. ATP + Acetate <=> ADP + Acetyl phosphate (R00315, EC 2.7.2.1). Catalysed by acetate kinase: ATZ33_00495.

Further reactions
  Pyruvate <=> Phosphoenolpyruvate. ATP + Pyruvate + Orthophosphate <=> AMP + Phosphoenolpyruvate + Diphosphate (R00206, EC 2.7.9.1). Catalysed by pyruvate, orthophosphate dikinase: ATZ33_03380.
  Phosphoenolpyruvate => Pyruvate. ATP + Pyruvate <=> ADP + Phosphoenolpyruvate (R00200, EC 2.7.1.40). Catalysed by pyruvate kinase: ATZ33_05600.
  Pyruvate => Acetyl phosphate. Pyruvate + Orthophosphate + Oxygen <=> Acetyl phosphate + Hydrogen peroxide + CO2 (R00207, EC 1.2.3.3). Catalysed by pyruvate oxidase: ATZ33_02475.
  Acetyl phosphate => Acetate. Acetyl phosphate + H2O <=> Acetate + Orthophosphate (R00317, EC 3.6.1.7). Catalysed by acylphosphatase: ATZ33_05255.
  Acetyl-CoA + Formate <=> Pyruvate. Acetyl-CoA + Formate <=> CoA + Pyruvate (R00212, EC 2.3.1.54). Catalysed by formate C-acetyltransferase: ATZ33_04505.
  Acetyl-CoA => Acetoacetyl-CoA. 2 Acetyl-CoA <=> CoA + Acetoacetyl-CoA (R00238, EC 2.3.1.9). Catalysed by acetyl-CoA C-acetyltransferase: ATZ33_10610.
  (S)-Malate <=> Pyruvate. (S)-Malate + NAD+ <=> Pyruvate + CO2 + NADH + H+ (R00214, EC 1.1.1.38). Catalysed by malate dehydrogenase (oxaloacetate-decarboxylating): ATZ33_16920.
  Pyruvate => Oxaloacetate. ATP + Pyruvate + HCO3- <=> ADP + Orthophosphate + Oxaloacetate (R00344, EC 6.4.1.1). Catalysed by pyruvate carboxylase: ATZ33_05580.
  Acetyl-CoA => Malonyl-CoA. ATP + Acetyl-CoA + HCO3- <=> ADP + Orthophosphate + Malonyl-CoA (R00742, EC 6.4.1.2). Catalysed by acetyl-CoA carboxylase, biotin carboxylase subunit: ATZ33_09500; acetyl-CoA carboxylase carboxyl transferase subunit alpha: ATZ33_09490; acetyl-CoA carboxylase carboxyl transferase subunit beta: ATZ33_09495; acetyl-CoA carboxylase biotin carboxyl carrier protein: ATZ33_09510.
  Acetyl-CoA => alpha-Isopropylmalate. alpha-Isopropylmalate + CoA <=> Acetyl-CoA + 3-Methyl-2-oxobutanoic acid + H2O (R01213, EC 2.3.3.13). Catalysed by 2-isopropylmalate synthase: ATZ33_01210.
  Phosphoenolpyruvate => Pyruvate. Nucleoside triphosphate + Pyruvate <=> NDP + Phosphoenolpyruvate (R02320, EC 2.7.1.40). Catalysed by pyruvate kinase: ATZ33_05600.
  Oxaloacetate => Pyruvate. Oxaloacetate + 2 Sodium cation <=> Pyruvate + CO2 + 2 Sodium cation (R12212, EC 7.2.4.2). Catalysed by oxaloacetate decarboxylase (Na+ extruding) subunit alpha: ATZ33_01980; carboxybiotin decarboxylase: ATZ33_01950.
  (S)-Malate <=> Fumarate. (S)-Malate <=> Fumarate + H2O (R01082, EC 4.2.1.2). Catalysed by fumarate hydratase, class II: ATZ33_16915.
  (S)-Lactate <=> Pyruvate. (S)-Lactate + NAD+ <=> Pyruvate + NADH + H+ (R00703, EC 1.1.1.27). Catalysed by L-lactate dehydrogenase: ATZ33_15860, ATZ33_16620.
  Acetaldehyde <=> Acetyl-CoA. Acetaldehyde + CoA + NAD+ <=> Acetyl-CoA + NADH + H+ (R00228, EC 1.2.1.10). Catalysed by acetaldehyde dehydrogenase (acetylating): ATZ33_04235, ATZ33_06395; acetaldehyde dehydrogenase / alcohol dehydrogenase: ATZ33_16710.
  Acetaldehyde <=> Acetate. Acetaldehyde + NAD+ + H2O <=> Acetate + NADH + H+ (R00710, EC 1.2.1.3). Catalysed by aldehyde dehydrogenase (NAD+): ATZ33_00660, ATZ33_15855.
  Ethanol <=> Acetaldehyde. Ethanol + NAD+ <=> Acetaldehyde + NADH + H+ (R00754, EC 1.1.1.1). Catalysed by acetaldehyde dehydrogenase / alcohol dehydrogenase: ATZ33_16710; alcohol dehydrogenase, propanol-preferring: adhP (ATZ33_05595).
  (R)-S-Lactoylglutathione => (R)-Lactate. (R)-S-Lactoylglutathione + H2O <=> Glutathione + (R)-Lactate (R01736, EC 3.1.2.6). Catalysed by hydroxyacylglutathione hydrolase: ATZ33_05350.
  Methylglyoxal <=> (S)-Lactaldehyde. (S)-Lactaldehyde + NADP+ <=> Methylglyoxal + NADPH + H+ (R02260, EC 1.1.1.283). Catalysed by methylglyoxal/glyoxal reductase: ATZ33_04910.
  (R)-S-Lactoylglutathione <=> Methylglyoxal. (R)-S-Lactoylglutathione <=> Glutathione + Methylglyoxal (R02530, EC 4.4.1.5). Catalysed by lactoylglutathione lyase: ATZ33_04900, ATZ33_06270, ATZ33_07950, ATZ33_17715.

Compounds on the reference map, across all species
Pyruvate; Acetyl-CoA; Acetate; Oxaloacetate; Succinate; Formate; Thiamin diphosphate; Phosphoenolpyruvate; Malonyl-CoA; Acetaldehyde; Fumarate; (S)-Malate; (S)-Lactate; Acetyl phosphate; (R)-Lactate; Acetoacetyl-CoA; (S)-Lactaldehyde; Ethanol; Methylglyoxal; (R)-Lactaldehyde; (R)-2-Hydroxybutane-1,2,4-tricarboxylate; (R)-2-Ethylmalate; alpha-Isopropylmalate; Acetylenedicarboxylate; (R)-S-Lactoylglutathione; 2-Hydroxyethylenedicarboxylate; 2-(alpha-Hydroxyethyl)thiamine diphosphate; Acetyl adenylate; 2-Propylmalate; Enzyme N6-(lipoyl)lysine; Enzyme N6-(dihydrolipoyl)lysine; [Dihydrolipoyllysine-residue acetyltransferase] S-acetyldihydrolipoyllysine

Modules complete in this genome
  Phosphate acetyltransferase-acetate kinase pathway, acetyl-CoA => acetate (M00579)
  Pyruvate oxidation, pyruvate => acetyl-CoA (M00307)

Related pathways
  Glycolysis / Gluconeogenesis; Citrate cycle (TCA cycle); Fatty acid biosynthesis; Alanine, aspartate and glutamate metabolism; Glycine, serine and threonine metabolism; Valine, leucine and isoleucine biosynthesis; Lysine biosynthesis; Glyoxylate and dicarboxylate metabolism; Propanoate metabolism; Butanoate metabolism; Nicotinate and nicotinamide metabolism
